One subsystem of EMBL GEMs Magnetospirillum magneticum AMB 1, a genome-scale metabolic model of Magnetospirillum magneticum AMB 1: 9 reactions and 11 genes.
The model file names no subsystems; reactions are grouped by the subsystem or pathway that their identifiers have in BiGG, VMH, KEGG or MetaCyc, so a group may be only a fragment of its pathway.

- Coenzyme A + S Succinyldihydrolipoamide => Succinyl-CoA + Dihydrolipoamide in the cytosol. Oxoglutarate dehydrogenase (dihydrolipoamide S-succinyltransferase) (EC 2.3.1.61), encoded by WP_011386316.1.
- ATP + Coenzyme A + Succinate <=> ADP + Phosphate + Succinyl-CoA in the cytosol. Succinyl-CoA synthetase (ADP-forming) (EC 6.2.1.5), encoded by WP_011386312.1 and WP_011386313.1.
- Fumarate + H2O <=> L-Malate in the cytosol. Fumarase (EC 4.2.1.2), encoded by WP_011383741.1 or WP_011386008.1.
- L-Malate + Nicotinamide adenine dinucleotide <=> H+ + Nicotinamide adenine dinucleotide - reduced + Oxaloacetate in the cytosol. Malate dehydrogenase (EC 1.1.1.37), encoded by WP_011386311.1.
- Acetyl-CoA + H2O + Oxaloacetate => Citrate + Coenzyme A + H+ in the cytosol. Citrate synthase (EC 2.3.3.3), encoded by WP_011385182.1.
- Citrate <=> Isocitrate in the cytosol. Aconitase (EC 4.2.1.3), encoded by WP_011386009.1 or WP_011386745.1.
- Cis-Aconitate + H2O <=> Isocitrate in the cytosol. Aconitase (half-reaction B, Isocitrate hydro-lyase) (EC 4.2.1.3), encoded by WP_011386009.1 or WP_011386745.1.
- Isocitrate + Nicotinamide adenine dinucleotide phosphate <=> 2-Oxoglutarate + CO2 + Nicotinamide adenine dinucleotide phosphate - reduced in the cytosol. Isocitrate dehydrogenase (NADP) (EC 1.1.1.42), encoded by WP_011383051.1 or WP_043743299.1.
- Citrate <=> Cis-Aconitate + H2O in the cytosol. Aconitase (half-reaction A, Citrate hydro-lyase) (EC 4.2.1.3), encoded by WP_011386009.1 or WP_011386745.1.

Subsystem: Citric Acid Cycle